L-isoleucine biosynthesis in Mycolicibacterium bacteremicum

Class: Amino-acid biosynthesis. Proteins placed by automatic annotation (unreviewed entries).

Sub-pathway: 2-oxobutanoate from L-threonine
Step 1 of 1: threonine ammonia-lyase (EC 4.3.1.19). Genes: ilvA (BST17_00830, A0A1W9Z4F6)
  L-threonine = 2-oxobutanoate + NH4(+) [RHEA:22108]

Sub-pathway: L-isoleucine from 2-oxobutanoate
Step 1 of 4: acetolactate synthase (EC 2.2.1.6). Genes: BST17_07545 (A0A1W9Z099), BST17_07550 (A0A1W9Z0T3), BST17_04845 (A0A1W9Z1W4), BST17_05775 (A0A1W9Z2A5)
  2 pyruvate + H(+) = (2S)-2-acetolactate + CO2 [RHEA:25249]
Step 2 of 4: ketol-acid reductoisomerase (NADP(+)) (EC 1.1.1.86); ketol-acid reductoisomerase [NAD(P)(+)] (EC 1.1.1.383). Genes: ilvC (BST17_07540, A0A1W9YZY4)
  (2R)-2,3-dihydroxy-3-methylbutanoate + NADP(+) = (2S)-2-acetolactate + NADPH + H(+) [RHEA:22068]
  (2R,3R)-2,3-dihydroxy-3-methylpentanoate + NADP(+) = (S)-2-ethyl-2-hydroxy-3-oxobutanoate + NADPH + H(+) [RHEA:13493]
Step 3 of 4: dihydroxy-acid dehydratase (EC 4.2.1.9). Genes: ilvD (BST17_00305, A0A1W9Z3Y0)
  (2R)-2,3-dihydroxy-3-methylbutanoate = 3-methyl-2-oxobutanoate + H2O [RHEA:24809]
  (2R,3R)-2,3-dihydroxy-3-methylpentanoate = (S)-3-methyl-2-oxopentanoate + H2O [RHEA:27694]
Step 3 of 4: dihydroxy-acid dehydratase (EC 4.2.1.9). Genes: ilvD (BST17_01070, A0A1W9Z444)
  (2R,3R)-2,3-dihydroxy-3-methylpentanoate = (S)-3-methyl-2-oxopentanoate + H2O [RHEA:27694]
  (2R)-2,3-dihydroxy-3-methylbutanoate = 3-methyl-2-oxobutanoate + H2O [RHEA:24809]
Step 4 of 4: branched-chain-amino-acid transaminase (EC 2.6.1.42). Genes: BST17_04495 (A0A1W9Z1Q7)
  L-isoleucine + 2-oxoglutarate = (S)-3-methyl-2-oxopentanoate + L-glutamate [RHEA:24801]
  L-valine + 2-oxoglutarate = 3-methyl-2-oxobutanoate + L-glutamate [RHEA:24813]
  L-leucine + 2-oxoglutarate = 4-methyl-2-oxopentanoate + L-glutamate [RHEA:18321]
